A KEGG organism pathway
Organism: Cyprinodon tularosa (White Sands pupfish) (Eukaryotes > Animals > Fishes > other Teleostei)
Genes are placed on KEGG's reference pathway by orthology. The organism may not use every step.

Reaction sequence 1:
1. L-Tryptophan => L-Formylkynurenine. L-Tryptophan + Oxygen <=> L-Formylkynurenine (R00678, EC 1.13.11.11, 1.13.11.52). Catalysed by tryptophan 2,3-dioxygenase: tdo2a (119772630); indoleamine 2,3-dioxygenase: 119776059, ido1 (119783931).
2. L-Formylkynurenine => L-Kynurenine. L-Formylkynurenine + H2O <=> Formate + L-Kynurenine (R01959, EC 3.5.1.9). Catalysed by arylformamidase: afmid (119783249).
3. L-Kynurenine => 3-Hydroxy-L-kynurenine. L-Kynurenine + Oxygen + NADPH + H+ <=> 3-Hydroxy-L-kynurenine + NADP+ + H2O (R01960, EC 1.14.13.9). Catalysed by kynurenine 3-monooxygenase: 119782901.
4. 3-Hydroxy-L-kynurenine => 3-Hydroxyanthranilate. 3-Hydroxy-L-kynurenine + H2O <=> 3-Hydroxyanthranilate + L-Alanine (R02668, EC 3.7.1.3). Catalysed by kynureninase: kynu (119791424).
5. 3-Hydroxyanthranilate => 2-Amino-3-carboxymuconate semialdehyde. 3-Hydroxyanthranilate + Oxygen <=> 2-Amino-3-carboxymuconate semialdehyde (R02665, EC 1.13.11.6). Catalysed by 3-hydroxyanthranilate 3,4-dioxygenase: haao (119792724).
6. 2-Amino-3-carboxymuconate semialdehyde => 2-Aminomuconate semialdehyde. 2-Amino-3-carboxymuconate semialdehyde <=> 2-Aminomuconate semialdehyde + CO2 (R04323, EC 4.1.1.45). Catalysed by aminocarboxymuconate-semialdehyde decarboxylase: acmsd (119771848).
7. 2-Aminomuconate semialdehyde => 2-Aminomuconate. 2-Aminomuconate semialdehyde + NAD+ + H2O <=> 2-Aminomuconate + H+ + NADH (R03889, EC 1.2.1.32). Catalysed by aminomuconate-semialdehyde dehydrogenase: aldh8a1 (119788355).

Reaction sequence 2:
1. L-Tryptophan => 5-Hydroxy-L-tryptophan. Tetrahydrobiopterin + L-Tryptophan + Oxygen <=> 5-Hydroxy-L-tryptophan + Dihydrobiopterin + H2O (R01814, EC 1.14.16.4). Catalysed by tryptophan 5-monooxygenase: 119773716, tph2 (119781658), tph1a (119787407).
2. 5-Hydroxy-L-tryptophan => Serotonin. 5-Hydroxy-L-tryptophan <=> Serotonin + CO2 (R02701, EC 4.1.1.28). Catalysed by aromatic-L-amino-acid/L-tryptophan decarboxylase: ddc (119777131).
3. Serotonin => N-Acetylserotonin. Acetyl-CoA + Serotonin <=> CoA + N-Acetylserotonin (R02911, EC 2.3.1.87). Catalysed by arylalkylamine N-acetyltransferase: aanat1 (119771323), aanat2 (119785324), 119797287.
4. N-Acetylserotonin => Melatonin. S-Adenosyl-L-methionine + N-Acetylserotonin <=> S-Adenosyl-L-homocysteine + Melatonin (R03130, EC 2.1.1.4). Catalysed by acetylserotonin O-methyltransferase: asmt (119775138), asmt2 (119796203).

Further reactions:
* L-Tryptophan => Tryptamine. L-Tryptophan <=> Tryptamine + CO2 (R00685, EC 4.1.1.105, 4.1.1.28). Catalysed by aromatic-L-amino-acid/L-tryptophan decarboxylase: ddc.
* 3-Hydroxyanthranilate => Cinnavalininate. 2 3-Hydroxyanthranilate + 4 Oxygen <=> Cinnavalininate + 2 Superoxide + 2 Hydrogen peroxide + 2 H+ (R02670, EC 1.11.1.6). Catalysed by catalase: cat (119783598).
* Indole-3-acetaldehyde => Indole-3-acetate. Indole-3-acetaldehyde + NAD+ + H2O <=> Indole-3-acetate + NADH + H+ (R02678, EC 1.2.1.3). Catalysed by aldehyde dehydrogenase (NAD+): aldh16a1 (119772703), 119792163, aldh3a2b (119792698), 119796157, 119796160; aldehyde dehydrogenase family 9 member A1: aldh9a1b (119776054), aldh9a1a.1 (119787723); aldehyde dehydrogenase family 7 member A1: aldh7a1 (119774637).
* L-Tryptophan => Indolepyruvate. L-Tryptophan + H2O + Oxygen <=> Indolepyruvate + Ammonia + Hydrogen peroxide (R00677, EC 1.4.3.2). Catalysed by L-amino-acid oxidase: 119777187, 119777189, 119777195, il4i1 (119791854).
* L-Formylkynurenine => Formylanthranilate. L-Formylkynurenine + H2O <=> Formylanthranilate + L-Alanine (R03936, EC 3.7.1.3). Catalysed by kynureninase: kynu.
* Formylanthranilate => Anthranilate. Formylanthranilate + H2O <=> Formate + Anthranilate (R00988, EC 3.5.1.9). Catalysed by arylformamidase: afmid.
* L-Kynurenine => Anthranilate. L-Kynurenine + H2O <=> Anthranilate + L-Alanine (R00987, EC 3.7.1.3). Catalysed by kynureninase: kynu.
* L-Kynurenine => 4-(2-Aminophenyl)-2,4-dioxobutanoate. L-Kynurenine + 2-Oxoglutarate <=> 4-(2-Aminophenyl)-2,4-dioxobutanoate + L-Glutamate (R01956, EC 2.6.1.7). Catalysed by kynurenine---oxoglutarate transaminase / cysteine-S-conjugate beta-lyase / glutamine---phenylpyruvate transaminase: 119796043, kyat1 (119798994); kynurenine/2-aminoadipate aminotransferase: aadat (119773339).
* 3-Hydroxy-L-kynurenine => 4-(2-Amino-3-hydroxyphenyl)-2,4-dioxobutanoate. 3-Hydroxy-L-kynurenine + 2-Oxoglutarate <=> 4-(2-Amino-3-hydroxyphenyl)-2,4-dioxobutanoate + L-Glutamate (R04171, EC 2.6.1.7). Catalysed by kynurenine---oxoglutarate transaminase / cysteine-S-conjugate beta-lyase / glutamine---phenylpyruvate transaminase: 119796043, kyat1; kynurenine/2-aminoadipate aminotransferase: aadat.
* 3-Hydroxykynurenamine => 4,8-Dihydroxyquinoline. 3-Hydroxykynurenamine + Oxygen <=> 4,8-Dihydroxyquinoline + Ammonia + Hydrogen peroxide (R04907, EC 1.4.3.4). Catalysed by monoamine oxidase: si:ch211-127i16.2 (119772007), maoa (119777023).
* 2-Oxoadipate => Glutaryl-CoA. 2-Oxoadipate + CoA + NAD+ <=> Glutaryl-CoA + CO2 + NADH + H+ (R01933, EC 1.2.1.-). Catalysed by dihydrolipoyl dehydrogenase: dldh (119780447); 2-oxoglutarate dehydrogenase E2 component (dihydrolipoamide succinyltransferase): 119785071, dlst (119787511); 2-oxoadipate dehydrogenase E1 component: dhtkd1 (119799135).
* Glutaryl-CoA => Crotonoyl-CoA. Glutaryl-CoA + Electron-transferring flavoprotein <=> Crotonoyl-CoA + Reduced electron-transferring flavoprotein + CO2 (R02488, EC 1.3.8.6). Catalysed by glutaryl-CoA dehydrogenase: 119786868, 119797987.
* Crotonoyl-CoA => (S)-3-Hydroxybutanoyl-CoA. (S)-3-Hydroxybutanoyl-CoA <=> Crotonoyl-CoA + H2O (R03026, EC 4.2.1.17). Catalysed by enoyl-CoA hydratase: echs1 (119790684); enoyl-CoA hydratase / 3-hydroxyacyl-CoA dehydrogenase / 3,2-trans-enoyl-CoA isomerase: ehhadh (119771920); enoyl-CoA hydratase / long-chain 3-hydroxyacyl-CoA dehydrogenase: 119788761, 119792796.
* (S)-3-Hydroxybutanoyl-CoA => Acetoacetyl-CoA. (S)-3-Hydroxybutanoyl-CoA + NAD+ <=> Acetoacetyl-CoA + NADH + H+ (R01975, EC 1.1.1.35). Catalysed by 3-hydroxyacyl-CoA dehydrogenase: hadh (119779062); enoyl-CoA hydratase / 3-hydroxyacyl-CoA dehydrogenase / 3,2-trans-enoyl-CoA isomerase: ehhadh.
* Acetoacetyl-CoA => Acetyl-CoA. 2 Acetyl-CoA <=> CoA + Acetoacetyl-CoA (R00238, EC 2.3.1.9). Catalysed by acetyl-CoA C-acetyltransferase: acat2 (119779123), acat1 (119788140).
* 5-Hydroxy-L-tryptophan => 5-Hydroxy-N-formylkynurenine. 5-Hydroxy-L-tryptophan + Oxygen <=> 5-Hydroxy-N-formylkynurenine (R02702, EC 1.13.11.52). Catalysed by indoleamine 2,3-dioxygenase: 119776059, ido1.
* 5-Hydroxy-N-formylkynurenine => 5-Hydroxykynurenine. 5-Hydroxy-N-formylkynurenine + H2O <=> 5-Hydroxykynurenine + Formate (R04911, EC 3.5.1.9). Catalysed by arylformamidase: afmid.
* 5-Hydroxykynurenine => 5-Hydroxykynurenamine. 5-Hydroxykynurenamine + CO2 <=> 5-Hydroxykynurenine (R04909, EC 4.1.1.28). Catalysed by aromatic-L-amino-acid/L-tryptophan decarboxylase: ddc.
* 5-Hydroxykynurenamine => 4,6-Dihydroxyquinoline. 5-Hydroxykynurenamine + H2O + Oxygen <=> 4,6-Dihydroxyquinoline + Ammonia + Hydrogen peroxide + H2O (R04908, EC 1.4.3.4). Catalysed by monoamine oxidase: si:ch211-127i16.2, maoa.
* Serotonin => 5-Hydroxyindoleacetaldehyde. Serotonin + H2O + Oxygen <=> 5-Hydroxyindoleacetaldehyde + Ammonia + Hydrogen peroxide (R02908, EC 1.4.3.4). Catalysed by monoamine oxidase: si:ch211-127i16.2, maoa.
* 5-Hydroxyindoleacetaldehyde => 5-Hydroxyindoleacetate. 5-Hydroxyindoleacetaldehyde + NAD+ + H2O <=> 5-Hydroxyindoleacetate + H+ + NADH (R04903, EC 1.2.1.3). Catalysed by aldehyde dehydrogenase (NAD+): aldh16a1, 119792163, aldh3a2b, 119796157, 119796160; aldehyde dehydrogenase family 9 member A1: aldh9a1b, aldh9a1a.1; aldehyde dehydrogenase family 7 member A1: aldh7a1.
* 5-Hydroxyindoleacetate => 5-Methoxyindoleacetate. S-Adenosyl-L-methionine + 5-Hydroxyindoleacetate <=> S-Adenosyl-L-homocysteine + 5-Methoxyindoleacetate (R04905, EC 2.1.1.4). Catalysed by acetylserotonin O-methyltransferase: asmt, asmt2.
* 5-Hydroxyindoleacetaldehyde => 5-Hydroxyindoleacetate. 5-Hydroxyindoleacetaldehyde + Oxygen + H2O <=> 5-Hydroxyindoleacetate + Hydrogen peroxide (R04904, EC 1.2.3.1). Catalysed by aldehyde oxidase: aox6 (119791441).
* Serotonin => Formyl-5-hydroxykynurenamine. Serotonin + Oxygen <=> Formyl-5-hydroxykynurenamine (R02909, EC 1.13.11.52). Catalysed by indoleamine 2,3-dioxygenase: 119776059, ido1.
* Melatonin => Formyl-N-acetyl-5-methoxykynurenamine. Melatonin + Oxygen <=> Formyl-N-acetyl-5-methoxykynurenamine (R03628, EC 1.13.11.52). Catalysed by indoleamine 2,3-dioxygenase: 119776059, ido1.
* Melatonin => 6-Hydroxymelatonin. Melatonin + [Reduced NADPH---hemoprotein reductase] + Oxygen <=> 6-Hydroxymelatonin + [Oxidized NADPH---hemoprotein reductase] + H2O (R03629, EC 1.14.14.1). Catalysed by cytochrome P450 family 1 subfamily B1: cyp1b1 (119782895).
* Tryptamine => Indole-3-acetaldehyde. Tryptamine + H2O + Oxygen <=> Indole-3-acetaldehyde + Ammonia + Hydrogen peroxide (R02173, EC 1.4.3.22, 1.4.3.4). Catalysed by monoamine oxidase: si:ch211-127i16.2, maoa; diamine oxidase: aoc1 (119791859).

The pathway described above: Tryptophan metabolism - Cyprinodon tularosa (White Sands pupfish)
KEGG pathway ctul00380
Class: Metabolism > Amino acid metabolism

Modules complete in this genome:
* Melatonin biosynthesis, animals, tryptophan => serotonin => melatonin (M00037)
* Tryptophan metabolism, tryptophan => kynurenine => 2-aminomuconate (M00038)
* NAD biosynthesis, tryptophan => quinolinate => NAD (M00912)
